# Ascorbate and aldarate metabolism - Rhodococcus sp. 008
KEGG pathway rhod00053
Organism: Rhodococcus sp. 008 (Prokaryotes > Bacteria > Actinomycetota > Rhodococcus)
Projected from a reference pathway through KEGG orthologs, so not all of it need apply to this organism.
Class: Metabolism > Carbohydrate metabolism

Reactions:
  UDP-glucose => UDP-glucuronate. UDP-glucose + H2O + 2 NAD+ <=> UDP-glucuronate + 2 NADH + 2 H+ (R00286, EC 1.1.1.22). Catalysed by UDPglucose 6-dehydrogenase: AOT96_17055, AOT96_17110, AOT96_17125.
  L-Gulonate <=> L-Gulono-1,4-lactone. L-Gulono-1,4-lactone + H2O <=> L-Gulonate (R02933, EC 3.1.1.17). Catalysed by gluconolactonase: AOT96_10180.
  D-Glucuronolactone <=> D-Glucarate. D-Glucuronolactone + NAD+ + 2 H2O <=> D-Glucarate + NADH + H+ (R02957, EC 1.2.1.3). Catalysed by aldehyde dehydrogenase (NAD+): AOT96_08940, AOT96_13315, AOT96_15845, AOT96_27020, AOT96_30700, AOT96_31855, AOT96_32115.
  2,5-Dioxopentanoate <=> 2-Oxoglutarate. 2,5-Dioxopentanoate + NADP+ + H2O <=> 2-Oxoglutarate + NADPH + H+ (R00264, EC 1.2.1.3). Catalysed by aldehyde dehydrogenase (NAD+): AOT96_08940, AOT96_13315, AOT96_15845, AOT96_27020, AOT96_30700, AOT96_31855, AOT96_32115.
  L-Arabinonate <=> 2-Dehydro-3-deoxy-L-arabinonate. L-Arabinonate <=> 2-Dehydro-3-deoxy-L-arabinonate + H2O (R02522, EC 4.2.1.25). Catalysed by L-arabonate dehydrase: AOT96_05770.
